Transport, Inner Membrane in Streptomyces aidingensis CGMCC 4 5739
Subsystem of EMBL GEMs Streptomyces aidingensis CGMCC 4 5739, a genome-scale metabolic model of Streptomyces aidingensis CGMCC 4 5739. It holds 117 reactions and 62 genes.
The model file names no subsystems; reactions are grouped by the subsystem or pathway that their identifiers have in BiGG, VMH, KEGG or MetaCyc, so a group may be only a fragment of its pathway.

reaction | equation | compartment | EC | gene rule | PMID
12DGR141tipp: 1,2 diacylglycerol transport via flipping (periplasm to cytoplasm, n-C14:1) | 1,2-Diacyl-sn-glycerol (ditetradec-7-enoyl, n-C14:1) [periplasm] => 1,2-Diacyl-sn-glycerol (ditetradec-7-enoyl, n-C14:1) [cytosol] | several | - | - | -
12DGR160tipp: 1,2 diacylglycerol transport via flipping (periplasm to cytoplasm, n-C16:0) | 1,2-Diacyl-sn-glycerol (dihexadecanoyl, n-C16:0) [periplasm] => 1,2-Diacyl-sn-glycerol (dihexadecanoyl, n-C16:0) [cytosol] | several | - | - | -
12DGR161tipp: 1,2 diacylglycerol transport via flipping (periplasm to cytoplasm, n-C16:1) | 1,2-Diacyl-sn-glycerol (dihexadec-9-enoyl, n-C16:1) [periplasm] => 1,2-Diacyl-sn-glycerol (dihexadec-9-enoyl, n-C16:1) [cytosol] | several | - | - | -
12DGR180tipp: 1,2 diacylglycerol transport via flipping (periplasm to cytoplasm, n-C18:0) | 1,2-Diacyl-sn-glycerol (dioctadecanoyl, n-C18:0) [periplasm] => 1,2-Diacyl-sn-glycerol (dioctadecanoyl, n-C18:0) [cytosol] | several | - | - | -
12DGR181tipp: 1,2 diacylglycerol transport via flipping (periplasm to cytoplasm, n-C18:1) | 1,2-Diacyl-sn-glycerol (dioctadec-11-enoyl, n-C18:1) [periplasm] => 1,2-Diacyl-sn-glycerol (dioctadec-11-enoyl, n-C18:1) [cytosol] | several | - | - | -
2AGPE120tipp: 2-Acyl-sn-glycero-3-phosphoethanolamine (n-C12:0) transporter via facilitated diffusion (periplasm) | 2-Acyl-sn-glycero-3-phosphoethanolamine (n-C12:0) [periplasm] => 2-Acyl-sn-glycero-3-phosphoethanolamine (n-C12:0) [cytosol] | several | - | - | -
2AGPE140tipp: 2-Acyl-sn-glycero-3-phosphoethanolamine (n-C14:0) transporter via facilitated diffusion (periplasm) | 2-Acyl-sn-glycero-3-phosphoethanolamine (n-C14:0) [periplasm] => 2-Acyl-sn-glycero-3-phosphoethanolamine (n-C14:0) [cytosol] | several | - | - | -
2AGPE141tipp: 2-Acyl-sn-glycero-3-phosphoethanolamine (n-C14:1) transporter via facilitated diffusion (periplasm) | 2-Acyl-sn-glycero-3-phosphoethanolamine (n-C14:1) [periplasm] => 2-Acyl-sn-glycero-3-phosphoethanolamine (n-C14:1) [cytosol] | several | - | - | -
2AGPE160tipp: 2-Acyl-sn-glycero-3-phosphoethanolamine (n-C16:0) transporter via facilitated diffusion (periplasm) | 2-Acyl-sn-glycero-3-phosphoethanolamine (n-C16:0) [periplasm] => 2-Acyl-sn-glycero-3-phosphoethanolamine (n-C16:0) [cytosol] | several | - | - | -
2AGPE161tipp: 2-Acyl-sn-glycero-3-phosphoethanolamine (n-C16:1) transporter via facilitated diffusion (periplasm) | 2-Acyl-sn-glycero-3-phosphoethanolamine (n-C16:1) [periplasm] => 2-Acyl-sn-glycero-3-phosphoethanolamine (n-C16:1) [cytosol] | several | - | - | -
2AGPE180tipp: 2-Acyl-sn-glycero-3-phosphoethanolamine (n-C18:0) transporter via facilitated diffusion (periplasm) | 2-Acyl-sn-glycero-3-phosphoethanolamine (n-C18:0) [periplasm] => 2-Acyl-sn-glycero-3-phosphoethanolamine (n-C18:0) [cytosol] | several | - | - | -
2AGPE181tipp: 2-Acyl-sn-glycero-3-phosphoethanolamine (n-C18:1) transporter via facilitated diffusion (periplasm) | 2-Acyl-sn-glycero-3-phosphoethanolamine (n-C18:1) [periplasm] => 2-Acyl-sn-glycero-3-phosphoethanolamine (n-C18:1) [cytosol] | several | - | - | -
2AGPG120tipp: 2-Acyl-sn-glycero-3-phosphoglycerol (n-C12:0) transporter via facilitated diffusion (periplasm) | 2-Acyl-sn-glycero-3-phosphoglycerol (n-C12:0) [periplasm] => 2-Acyl-sn-glycero-3-phosphoglycerol (n-C12:0) [cytosol] | several | - | - | -
2AGPG140tipp: 2-Acyl-sn-glycero-3-phosphoglycerol (n-C14:0) transporter via facilitated diffusion (periplasm) | 2-Acyl-sn-glycero-3-phosphoglycerol (n-C14:0) [periplasm] => 2-Acyl-sn-glycero-3-phosphoglycerol (n-C14:0) [cytosol] | several | - | - | -
2AGPG141tipp: 2-Acyl-sn-glycero-3-phosphoglycerol (n-C14:1) transporter via facilitated diffusion (periplasm) | 2-Acyl-sn-glycero-3-phosphoglycerol (n-C14:1) [periplasm] => 2-Acyl-sn-glycero-3-phosphoglycerol (n-C14:1) [cytosol] | several | - | - | -
2AGPG160tipp: 2-Acyl-sn-glycero-3-phosphoglycerol (n-C16:0) transporter via facilitated diffusion (periplasm) | 2-Acyl-sn-glycero-3-phosphoglycerol (n-C16:0) [periplasm] => 2-Acyl-sn-glycero-3-phosphoglycerol (n-C16:0) [cytosol] | several | - | - | -
2AGPG180tipp: 2-Acyl-sn-glycero-3-phosphoglycerol (n-C18:0) transporter via facilitated diffusion (periplasm) | 2-Acyl-sn-glycero-3-phosphoglycerol (n-C18:0) [periplasm] => 2-Acyl-sn-glycero-3-phosphoglycerol (n-C18:0) [cytosol] | several | - | - | -
2AGPG181tipp: 2-Acyl-sn-glycero-3-phosphoglycerol (n-C18:1) transporter via facilitated diffusion (periplasm) | 2-Acyl-sn-glycero-3-phosphoglycerol (n-C18:1) [periplasm] => 2-Acyl-sn-glycero-3-phosphoglycerol (n-C18:1) [cytosol] | several | - | - | -
3MBt2pp: H+/Isovalerate symport (periplasm) | H+ [periplasm] + 3-Methylbutanoic acid [periplasm] => H+ [cytosol] + 3-Methylbutanoic acid [cytosol] | several | - | WP_093836620.1 | -
3MBt4pp: Na+/Isovalerate symport (periplasm) | Sodium [periplasm] + 3-Methylbutanoic acid [periplasm] => Sodium [cytosol] + 3-Methylbutanoic acid [cytosol] | several | - | WP_093836620.1 | -
4HBALDt2pp: 4-hydroxybenzoaldehyde transport in via proton symport  (periplasm) | H+ [periplasm] + 4-Hydroxybenzaldehyde [periplasm] => H+ [cytosol] + 4-Hydroxybenzaldehyde [cytosol] | several | - | - | -
4HOXPACt2pp: 4 hydroxyphenylacetate transport in via proton symport periplasm | H+ [periplasm] + 4-Hydroxyphenylacetate [periplasm] => H+ [cytosol] + 4-Hydroxyphenylacetate [cytosol] | several | - | WP_093836987.1 or WP_093839350.1 | -
ACGAptspp: N-Acetyl-D-glucosamine transport via PEP:Pyr PTS  (periplasm) | Phosphoenolpyruvate [cytosol] + N-Acetyl-D-glucosamine [periplasm] => N-Acetyl-D-glucosamine 6-phosphate [cytosol] + Pyruvate [cytosol] | several | - | WP_093837898.1 and WP_093839777.1 | -
PYRt2rpp: Pyruvate reversible transport via proton symport (periplasm) | H+ [periplasm] + Pyruvate [periplasm] <=> H+ [cytosol] + Pyruvate [cytosol] | several | - | WP_093836620.1 | -
ACt2rpp: Acetate reversible transport via proton symport (periplasm) | Acetate [periplasm] + H+ [periplasm] <=> Acetate [cytosol] + H+ [cytosol] | several | - | WP_093836620.1 | -
ACt4pp: Na+/Acetate symport (periplasm) | Acetate [periplasm] + Sodium [periplasm] <=> Acetate [cytosol] + Sodium [cytosol] | several | - | WP_093836620.1 | -
ADEt2rpp: Adenine transport via proton symport (reversible) (periplasm) | Adenine [periplasm] + H+ [periplasm] <=> Adenine [cytosol] + H+ [cytosol] | several | - | WP_093838989.1 | -
ADNt2pp: Adenosine transport in via proton symport (periplasm) | Adenosine [periplasm] + H+ [periplasm] <=> Adenosine [cytosol] + H+ [cytosol] | several | - | - | -
ALAALAabcpp: D-alanyl-D-alanine (DalaDala) transport via ABC system (periplasm) | ATP [cytosol] + H2O [cytosol] + D-Alanyl-D-alanine [periplasm] => ADP [cytosol] + D-Alanyl-D-alanine [cytosol] + H+ [cytosol] + Phosphate [cytosol] | several | - | (WP_093836874.1 and WP_093837293.1 and WP_093840968.1 and WP_093840969.1 and WP_093840970.1) or (WP_093836874.1 and WP_093837293.1 and WP_093840968.1 and WP_093840969.1 and WP_093841657.1) | -
ARGabcpp: L-arginine transport via ABC system (periplasm) | ATP [cytosol] + H2O [cytosol] + L-Arginine [periplasm] => ADP [cytosol] + L-Arginine [cytosol] + H+ [cytosol] + Phosphate [cytosol] | several | 3.6.3.21 | WP_093841238.1 and WP_093841252.1 | -
ASCBptspp: L-ascorbate transport via PEP:Pyr PTS (periplasm) | Phosphoenolpyruvate [cytosol] + L-Ascorbate [periplasm] => L-ascorbate-6-phosphate [cytosol] + Pyruvate [cytosol] | several | - | - | -
ASO3t4pp: Arsenite transporter via sodium antiport (periplasm) | Arsenite [cytosol] + Sodium [periplasm] => Sodium [cytosol] + Arsenite [periplasm] | several | - | - | -
ASO4rt2rpp: Arsenate reversible transport via symport (periplasm) | H+ [periplasm] + Arsenate [periplasm] <=> Arsenate [cytosol] + H+ [cytosol] | several | - | WP_093837772.1 | -
BUTSO3abcpp: Butanesulfonate transport via ABC system (periplasm) | ATP [cytosol] + H2O [cytosol] + Butanesulfonate [periplasm] => ADP [cytosol] + Butanesulfonate [cytosol] + H+ [cytosol] + Phosphate [cytosol] | several | - | - | -
BUTt2rpp: Butyrate transport via proton symport, reversible (periplasm) | Butyrate (n-C4:0) [periplasm] + H+ [periplasm] <=> Butyrate (n-C4:0) [cytosol] + H+ [cytosol] | several | - | WP_093836620.1 | -
BUTt4pp: Butyrate transport via sodium symport (periplasm) | Butyrate (n-C4:0) [periplasm] + Sodium [periplasm] => Butyrate (n-C4:0) [cytosol] + Sodium [cytosol] | several | - | WP_093836620.1 | -
BZALt2pp: Benzaldehyde transport in via proton symport (periplasm) | H+ [periplasm] + Benzaldehyde [periplasm] => H+ [cytosol] + Benzaldehyde [cytosol] | several | - | - | -
CA2abcpp: Calcium transport via ABC system (periplasm) | ATP [cytosol] + H2O [cytosol] + Calcium [periplasm] => ADP [cytosol] + Calcium [cytosol] + H+ [cytosol] + Phosphate [cytosol] | several | 3.6.3.8 | WP_093837848.1 or WP_093841355.1 | -
CELBpts: Cellobiose transport via PEPPyr PTS | Phosphoenolpyruvate [cytosol] + Cellobiose [extracellular space] => Pyruvate [cytosol] + 6pgg c [cytosol] | several | - | - | -
CGLYabcpp: L-Cysteinylglycine (Cys-Gly) transport via ABC system (periplasm) | ATP [cytosol] + H2O [cytosol] + Cys-Gly [periplasm] => ADP [cytosol] + Cys-Gly [cytosol] + H+ [cytosol] + Phosphate [cytosol] | several | - | (WP_093836874.1 and WP_093837293.1 and WP_093840968.1 and WP_093840969.1 and WP_093840970.1) or (WP_093836874.1 and WP_093837293.1 and WP_093840968.1 and WP_093840969.1 and WP_093841657.1) | -
CO2tpp: CO2 transporter via diffusion (periplasm) | CO2 [periplasm] <=> CO2 [cytosol] | several | - | none (spontaneous) | -
CYSabcpp: L-cysteine uptake via ABC system (periplasm) | ATP [cytosol] + H2O [cytosol] + L-Cysteine [periplasm] => ADP [cytosol] + L-Cysteine [cytosol] + H+ [cytosol] + Phosphate [cytosol] | several | 3.6.3.21 | WP_093840555.1 and WP_093841238.1 and WP_093841252.1 | -
CYTDt2pp: Cytidine transport in via proton symport (periplasm) | Cytidine [periplasm] + H+ [periplasm] <=> Cytidine [cytosol] + H+ [cytosol] | several | - | - | -
DARBt3ipp: D-arabinose transport via proton antiport (periplasm) | H+ [periplasm] + D Arabinose [cytosol] => H+ [cytosol] + D Arabinose [periplasm] | several | - | WP_093839710.1 | -
ETOHtrpp: Ethanol reversible transport via diffusion (periplasm) | Ethanol [periplasm] <=> Ethanol [cytosol] | several | - | none (spontaneous) | -
FACOAL40It2pp: Fatty-acid--CoA ligase (isobutanoate transport via vectoral Co-A coupling) | ATP [cytosol] + CoA [cytosol] + H+ [periplasm] + Isobutyrate [periplasm] => AMP [cytosol] + H+ [cytosol] + Diphosphate [cytosol] + Isobutyryl-CoA [cytosol] | several | - | WP_093839172.1 | -
FACOAL40t2pp: Fatty-acid--CoA ligase (butanoate transport via vectoral Co-A coupling) | ATP [cytosol] + CoA [cytosol] + Butyrate (n-C4:0) [periplasm] + H+ [periplasm] => AMP [cytosol] + Butanoyl-CoA [cytosol] + H+ [cytosol] + Diphosphate [cytosol] | several | - | WP_093839172.1 | -
FACOAL50It2pp: Fatty-acid--CoA ligase (isovalerate transport via vectoral Co-A coupling) | ATP [cytosol] + CoA [cytosol] + H+ [periplasm] + 3-Methylbutanoic acid [periplasm] => AMP [cytosol] + H+ [cytosol] + Diphosphate [cytosol] + Isovaleryl-CoA [cytosol] | several | - | WP_093839172.1 | -
FE2Gabcpp: Iron (II) transport via ABC system (GTP) (periplasm) | GTP [cytosol] + H2O [cytosol] + Fe2+ [periplasm] => Fe2+ [cytosol] + GDP [cytosol] + H+ [cytosol] + Phosphate [cytosol] | several | - | WP_093837111.1 | -
FE3Gabcpp: Iron (III) transport via ABC system (GTP) (periplasm) | GTP [cytosol] + H2O [cytosol] + Fe3+ [periplasm] => Fe3+ [cytosol] + GDP [cytosol] + H+ [cytosol] + Phosphate [cytosol] | several | - | WP_093837111.1 | -
FEENTER2tpp: Enterochelin transport2 via ABC system periplasm | ATP [cytosol] + Enterochelin [cytosol] + H2O [cytosol] => ADP [cytosol] + H+ [cytosol] + Phosphate [cytosol] + Enterochelin [periplasm] | several | - | WP_093836972.1 | -
FEENTERtpp: Enterochelin transport (secretion) | Enterochelin [cytosol] + H+ [periplasm] => H+ [cytosol] + Enterochelin [periplasm] | several | - | WP_093837509.1 or WP_093837645.1 | -
G3PCabcpp: Sn-glycerol-3-phosphocholine transport via ABC system (periplasm) | ATP [cytosol] + H2O [cytosol] + Sn-Glycero-3-phosphocholine [periplasm] => ADP [cytosol] + Sn-Glycero-3-phosphocholine [cytosol] + H+ [cytosol] + Phosphate [cytosol] | several | - | WP_093837217.1 and WP_093839575.1 and WP_093840568.1 and WP_093840913.1 | -
G3PEabcpp: Sn-glycerol-3-phosphoethanolamine transport via ABC system (periplasm) | ATP [cytosol] + H2O [cytosol] + Sn-Glycero-3-phosphoethanolamine [periplasm] => ADP [cytosol] + Sn-Glycero-3-phosphoethanolamine [cytosol] + H+ [cytosol] + Phosphate [cytosol] | several | - | WP_093837217.1 and WP_093839575.1 and WP_093840568.1 and WP_093840913.1 | -
G3PGabcpp: Sn-glycerol-3-phosphoglycerol transport via ABC system (periplasm) | ATP [cytosol] + H2O [cytosol] + Glycerophosphoglycerol [periplasm] => ADP [cytosol] + Glycerophosphoglycerol [cytosol] + H+ [cytosol] + Phosphate [cytosol] | several | - | WP_093837217.1 and WP_093839575.1 and WP_093840568.1 and WP_093840913.1 | -
GALabcpp: D-galactose transport via ABC system (periplasm) | ATP [cytosol] + H2O [cytosol] + D-Galactose [periplasm] => ADP [cytosol] + D-Galactose [cytosol] + H+ [cytosol] + Phosphate [cytosol] | several | 3.6.3.17 | (WP_093837946.1 and WP_093841554.1 and WP_093841555.1 and WP_093841556.1) or (WP_093841554.1 and WP_093841555.1 and WP_093841556.1 and WP_093841572.1) | -
GALURt2rpp: D-galacturonate transport via proton symport, reversible (periplasm) | D-Galacturonate [periplasm] + H+ [periplasm] <=> D-Galacturonate [cytosol] + H+ [cytosol] | several | - | WP_093838353.1 or WP_093839350.1 | -
GLCabcpp: D-glucose transport via ABC system (periplasm) | ATP [cytosol] + H2O [cytosol] + D-Glucose [periplasm] => ADP [cytosol] + D-Glucose [cytosol] + H+ [cytosol] + Phosphate [cytosol] | several | 3.6.3.17 | WP_093839575.1 and WP_093841466.1 and WP_093841467.1 and WP_093841468.1 | -
GLCNt2rpp: D-gluconate transport via proton symport, reversible (periplasm) | D-Gluconate [periplasm] + H+ [periplasm] <=> D-Gluconate [cytosol] + H+ [cytosol] | several | - | - | -
GLCURt2rpp: D-glucuronate transport via proton symport, reversible (periplasm) | D-Glucuronate [periplasm] + H+ [periplasm] <=> D-Glucuronate [cytosol] + H+ [cytosol] | several | - | WP_093838353.1 or WP_093839350.1 | -
GLYC3Pabcpp: Sn-Glycerol 3-phosphate transport via ABC system (periplasm) | ATP [cytosol] + H2O [cytosol] + Glycerol 3-phosphate [periplasm] => ADP [cytosol] + Glycerol 3-phosphate [cytosol] + H+ [cytosol] + Phosphate [cytosol] | several | 3.6.3.20 | WP_093837217.1 and WP_093839575.1 and WP_093840568.1 and WP_093840913.1 | -
GLYCLTt4pp: Glycolate transport via sodium symport (periplasm) | Glycolate [periplasm] + Sodium [periplasm] => Glycolate [cytosol] + Sodium [cytosol] | several | - | WP_093836620.1 | -
GLYCtpp: Glycerol transport via channel (periplasm) | Glycerol [cytosol] <=> Glycerol [periplasm] | several | - | none (spontaneous) | -
GSNt2pp: Guanosine transport in via proton symport (periplasm) | Guanosine [periplasm] + H+ [periplasm] => Guanosine [cytosol] + H+ [cytosol] | several | - | - | -
GTHRDabcpp: Reduced glutathione via ABC system (periplasm) | ATP [cytosol] + H2O [cytosol] + Reduced glutathione [periplasm] => ADP [cytosol] + Reduced glutathione [cytosol] + H+ [cytosol] + Phosphate [cytosol] | several | - | WP_093840046.1 and WP_093840906.1 and WP_093841791.1 and WP_093841793.1 | -
GUAt2pp: Guanine transport in via proton symport (periplasm) | Guanine [periplasm] + H+ [periplasm] => Guanine [cytosol] + H+ [cytosol] | several | - | WP_093838989.1 | -
H2Otpp: H2O transport via diffusion (periplasm) | H2O [periplasm] <=> H2O [cytosol] | several | - | WP_093841682.1 (can also be spontaneous) | -
H2tpp: Hydrogen transport diffusion (periplasm) | H2 [periplasm] <=> H2 [cytosol] | several | - | none (spontaneous) | -
HEXt2rpp: Hexanoate transport via proton symport, reversible (periplasm) | H+ [periplasm] + Hexanoate (n-C6:0) [periplasm] <=> H+ [cytosol] + Hexanoate (n-C6:0) [cytosol] | several | - | - | -
HISabcpp: L-histidine transport via ABC system (periplasm) | ATP [cytosol] + H2O [cytosol] + L-Histidine [periplasm] => ADP [cytosol] + H+ [cytosol] + L-Histidine [cytosol] + Phosphate [cytosol] | several | 3.6.3.21 | WP_093841238.1 and WP_093841252.1 | -
HXANt2pp: Hypoxanthine transport in via proton symport (periplasm) | H+ [periplasm] + Hypoxanthine [periplasm] => H+ [cytosol] + Hypoxanthine [cytosol] | several | - | WP_093838989.1 | -
ILEabcpp: L-isoleucine transport via ABC system (periplasm) | ATP [cytosol] + H2O [cytosol] + L-Isoleucine [periplasm] => ADP [cytosol] + H+ [cytosol] + L-Isoleucine [cytosol] + Phosphate [cytosol] | several | - | (WP_093837723.1 and WP_093837726.1 and WP_093838055.1 and WP_093839067.1 and WP_093839069.1) or (WP_093837726.1 and WP_093838055.1 and WP_093839067.1 and WP_093839068.1 and WP_093839069.1) or (WP_093838056.1 and WP_093838057.1 and WP_093838058.1 and WP_093838264.1 and WP_093839066.1) or (WP_093839066.1 and WP_093839067.1 and WP_093839068.1 and WP_093839069.1 and WP_093839070.1) | -
INSt2pp: Inosine transport in via proton symport (periplasm) | H+ [periplasm] + Inosine [periplasm] <=> H+ [cytosol] + Inosine [cytosol] | several | - | - | -
LEUabcpp: L-leucine transport via ABC system (periplasm) | ATP [cytosol] + H2O [cytosol] + L-Leucine [periplasm] => ADP [cytosol] + H+ [cytosol] + L-Leucine [cytosol] + Phosphate [cytosol] | several | - | (WP_093838055.1 and WP_093839067.1 and WP_093839068.1 and WP_093839069.1) or (WP_093837723.1 and WP_093837726.1 and WP_093838055.1 and WP_093839067.1 and WP_093839069.1) or (WP_093837723.1 and WP_093838055.1 and WP_093839067.1 and WP_093839069.1 and WP_093839070.1) or (WP_093837726.1 and WP_093838055.1 and WP_093839067.1 and WP_093839068.1 and WP_093839069.1) or (WP_093838055.1 and WP_093839067.1 and WP_093839068.1 and WP_093839069.1 and WP_093839070.1) or (WP_093838056.1 and WP_093838057.1 and WP_093838058.1 and WP_093838264.1 and WP_093839066.1) or (WP_093839066.1 and WP_093839067.1 and WP_093839068.1 and WP_093839069.1 and WP_093839070.1) | -
MEOHtrpp: Methanol reversible transport via diffusion (periplasm) | Methanol [periplasm] <=> Methanol [cytosol] | several | - | none (spontaneous) | -
NO3t2pp: Nitrate transport in via proton symport (periplasm) | H+ [periplasm] + Nitrate [periplasm] => H+ [cytosol] + Nitrate [cytosol] | several | - | - | -
OXFOt4pp: Oxalate:Formate antiporter (periplasm) | Formate [cytosol] + Oxalate [periplasm] <=> Oxalate [cytosol] + Formate [periplasm] | several | - | - | -
PA141abcpp: Phosphatidate transport via ABC system (n-C14:1, periplasm) | ATP [cytosol] + H2O [cytosol] + 1,2-ditetradec-7-enoyl-sn-glycerol 3-phosphate [cytosol] => ADP [cytosol] + H+ [cytosol] + Phosphate [cytosol] + 1,2-ditetradec-7-enoyl-sn-glycerol 3-phosphate [periplasm] | several | - | WP_093839687.1 | -
PA160abcpp: Phosphatidate transport via ABC system (n-C16:0, periplasm) | ATP [cytosol] + H2O [cytosol] + 1,2-dihexadecanoyl-sn-glycerol 3-phosphate [cytosol] => ADP [cytosol] + H+ [cytosol] + Phosphate [cytosol] + 1,2-dihexadecanoyl-sn-glycerol 3-phosphate [periplasm] | several | - | WP_093839687.1 | -
PA161abcpp: Phosphatidate transport via ABC system (n-C16:1, periplasm) | ATP [cytosol] + H2O [cytosol] + 1,2-dihexadec-9-enoyl-sn-glycerol 3-phosphate [cytosol] => ADP [cytosol] + H+ [cytosol] + Phosphate [cytosol] + 1,2-dihexadec-9-enoyl-sn-glycerol 3-phosphate [periplasm] | several | - | WP_093839687.1 | -
PA180abcpp: Phosphatidate transport via ABC system (n-C18:0, periplasm) | ATP [cytosol] + H2O [cytosol] + 1,2-dioctadecanoyl-sn-glycerol 3-phosphate [cytosol] => ADP [cytosol] + H+ [cytosol] + Phosphate [cytosol] + 1,2-dioctadecanoyl-sn-glycerol 3-phosphate [periplasm] | several | - | WP_093839687.1 | -
PA181abcpp: Phosphatidate transport via ABC system (n-C18:1, periplasm) | ATP [cytosol] + H2O [cytosol] + 1,2-dioctadec-11-enoyl-sn-glycerol 3-phosphate [cytosol] => ADP [cytosol] + H+ [cytosol] + Phosphate [cytosol] + 1,2-dioctadec-11-enoyl-sn-glycerol 3-phosphate [periplasm] | several | - | WP_093839687.1 | -
PACt3: Phenylacetic acid transport via sodium symport MSF | Sodium [periplasm] + Phenylacetic acid [periplasm] <=> Sodium [cytosol] + Phenylacetic acid [cytosol] | several | - | WP_093836620.1 | -
PE120abcpp: Phosphatidylethanolamine transport via ABC system (n-C12:0, periplasm) | ATP [cytosol] + H2O [cytosol] + Phosphatidylethanolamine (didodecanoyl, n-C12:0) [cytosol] => ADP [cytosol] + H+ [cytosol] + Phosphate [cytosol] + Phosphatidylethanolamine (didodecanoyl, n-C12:0) [periplasm] | several | - | WP_093839687.1 or WP_093840911.1 | -
PE140abcpp: Phosphatidylethanolamine transport via ABC system (n-C14:0, periplasm) | ATP [cytosol] + H2O [cytosol] + Phosphatidylethanolamine (ditetradecanoyl, n-C14:0) [cytosol] => ADP [cytosol] + H+ [cytosol] + Phosphate [cytosol] + Phosphatidylethanolamine (ditetradecanoyl, n-C14:0) [periplasm] | several | - | WP_093839687.1 | -
PE141abcpp: Phosphatidylethanolamine transport via ABC system (n-C14:1, periplasm) | ATP [cytosol] + H2O [cytosol] + Phosphatidylethanolamine (ditetradec-7-enoyl, n-C14:1) [cytosol] => ADP [cytosol] + H+ [cytosol] + Phosphate [cytosol] + Phosphatidylethanolamine (ditetradec-7-enoyl, n-C14:1) [periplasm] | several | - | WP_093839687.1 | -
PE160abcpp: Phosphatidylethanolamine transport via ABC system (n-C16:0, periplasm) | ATP [cytosol] + H2O [cytosol] + Phosphatidylethanolamine (dihexadecanoyl, n-C16:0) [cytosol] => ADP [cytosol] + H+ [cytosol] + Phosphate [cytosol] + Phosphatidylethanolamine (dihexadecanoyl, n-C16:0) [periplasm] | several | - | WP_093839687.1 or WP_093840911.1 | -
PE161abcpp: Phosphatidylethanolamine transport via ABC system (n-C16:1, periplasm) | ATP [cytosol] + H2O [cytosol] + Phosphatidylethanolamine (dihexadec-9enoyl, n-C16:1) [cytosol] => ADP [cytosol] + H+ [cytosol] + Phosphate [cytosol] + Phosphatidylethanolamine (dihexadec-9enoyl, n-C16:1) [periplasm] | several | - | WP_093839687.1 or WP_093840911.1 | -
PE180abcpp: Phosphatidylethanolamine transport via ABC system (n-C18:0, periplasm) | ATP [cytosol] + H2O [cytosol] + Phosphatidylethanolamine (dioctadecanoyl, n-C18:0) [cytosol] => ADP [cytosol] + H+ [cytosol] + Phosphate [cytosol] + Phosphatidylethanolamine (dioctadecanoyl, n-C18:0) [periplasm] | several | - | WP_093839687.1 or WP_093840911.1 | -
PE181abcpp: Phosphatidylethanolamine transport via ABC system (n-C18:1, periplasm) | ATP [cytosol] + H2O [cytosol] + Phosphatidylethanolamine (dioctadec-11-enoyl, n-C18:1) [cytosol] => ADP [cytosol] + H+ [cytosol] + Phosphate [cytosol] + Phosphatidylethanolamine (dioctadec-11-enoyl, n-C18:1) [periplasm] | several | - | WP_093839687.1 or WP_093840911.1 | -
PG120abcpp: Phosphatidylglycerol transport via ABC system (n-C12:0, periplasm) | ATP [cytosol] + H2O [cytosol] + Phosphatidylglycerol (didodecanoyl, n-C12:0) [cytosol] => ADP [cytosol] + H+ [cytosol] + Phosphate [cytosol] + Phosphatidylglycerol (didodecanoyl, n-C12:0) [periplasm] | several | - | WP_093839687.1 | -
PG140abcpp: Phosphatidylglycerol transport via ABC system (n-C14:0, periplasm) | ATP [cytosol] + H2O [cytosol] + Phosphatidylglycerol (ditetradecanoyl, n-C14:0) [cytosol] => ADP [cytosol] + H+ [cytosol] + Phosphate [cytosol] + Phosphatidylglycerol (ditetradecanoyl, n-C14:0) [periplasm] | several | - | WP_093839687.1 | -
PG141abcpp: Phosphatidylglycerol transport via ABC system (n-C14:1, periplasm) | ATP [cytosol] + H2O [cytosol] + Phosphatidylglycerol (ditetradec-7-enoyl, n-C14:1) [cytosol] => ADP [cytosol] + H+ [cytosol] + Phosphate [cytosol] + Phosphatidylglycerol (ditetradec-7-enoyl, n-C14:1) [periplasm] | several | - | WP_093839687.1 | -
PG160abcpp: Phosphatidylglycerol transport via ABC system (n-C16:0, periplasm) | ATP [cytosol] + H2O [cytosol] + Phosphatidylglycerol (dihexadecanoyl, n-C16:0) [cytosol] => ADP [cytosol] + H+ [cytosol] + Phosphate [cytosol] + Phosphatidylglycerol (dihexadecanoyl, n-C16:0) [periplasm] | several | - | WP_093839687.1 | -
PG180abcpp: Phosphatidylglycerol transport via ABC system (n-C18:0, periplasm) | ATP [cytosol] + H2O [cytosol] + Phosphatidylglycerol (dioctadecanoyl, n-C18:0) [cytosol] => ADP [cytosol] + H+ [cytosol] + Phosphate [cytosol] + Phosphatidylglycerol (dioctadecanoyl, n-C18:0) [periplasm] | several | - | WP_093839687.1 | -
PG181abcpp: Phosphatidylglycerol transport via ABC system (n-C18:1, periplasm) | ATP [cytosol] + H2O [cytosol] + Phosphatidylglycerol (dioctadec-11-enoyl, n-C18:1) [cytosol] => ADP [cytosol] + H+ [cytosol] + Phosphate [cytosol] + Phosphatidylglycerol (dioctadec-11-enoyl, n-C18:1) [periplasm] | several | - | WP_093839687.1 | -
PGP160abcpp: Phosphatidylglycerophosphate transport via ABC system (n-C16:0, periplasm) | ATP [cytosol] + H2O [cytosol] + Phosphatidylglycerophosphate (dihexadecanoyl, n-C16:0) [cytosol] => ADP [cytosol] + H+ [cytosol] + Phosphate [cytosol] + Phosphatidylglycerophosphate (dihexadecanoyl, n-C16:0) [periplasm] | several | - | WP_093839687.1 or WP_093840911.1 | -
PHEMEabcpp: Protoheme transport via ABC system (periplasm) | ATP [cytosol] + H2O [cytosol] + Protoheme [cytosol] => ADP [cytosol] + H+ [cytosol] + Phosphate [cytosol] + Protoheme [periplasm] | several | 3.6.3.41 | - | -
PPA_1pp: Inorganic diphosphatase (one proton translocation) (periplasm) | H2O [cytosol] + Diphosphate [cytosol] => 2 Phosphate [cytosol] + H+ [periplasm] | several | 3.6.1.1 | WP_093838520.1 | -
PPAt2pp: H+/Propionate symporter (periplasm) | H+ [periplasm] + Propionate (n-C3:0) [periplasm] => H+ [cytosol] + Propionate (n-C3:0) [cytosol] | several | - | WP_093836620.1 | -
PPAt4pp: Na+/Propionate symporter (periplasm) | Sodium [periplasm] + Propionate (n-C3:0) [periplasm] => Sodium [cytosol] + Propionate (n-C3:0) [cytosol] | several | - | WP_093836620.1 | -
PPOHt2pp: Propanol transport in via proton symport (periplasm) | H+ [periplasm] + 1-Propanol [periplasm] => H+ [cytosol] + 1-Propanol [cytosol] | several | - | - | -
PROGLYabcpp: L-Prolinylglycine (Pro-Gly) transport via ABC system (periplasm) | ATP [cytosol] + H2O [cytosol] + L-Prolinylglycine [periplasm] => ADP [cytosol] + H+ [cytosol] + Phosphate [cytosol] + L-Prolinylglycine [cytosol] | several | - | (WP_093836874.1 and WP_093837293.1 and WP_093840968.1 and WP_093840969.1 and WP_093840970.1) or (WP_093836874.1 and WP_093837293.1 and WP_093840968.1 and WP_093840969.1 and WP_093841657.1) | -
PTRCabcpp: Putrescine transport via ABC system (periplasm) | ATP [cytosol] + H2O [cytosol] + Putrescine [periplasm] => ADP [cytosol] + H+ [cytosol] + Phosphate [cytosol] + Putrescine [cytosol] | several | 3.6.3.31 | WP_093839546.1 | -
PYRt4pp: Pyruvate transport via sodium symport | Sodium [periplasm] + Pyruvate [periplasm] => Sodium [cytosol] + Pyruvate [cytosol] | several | - | WP_093836620.1 | -
RIBabcpp: D-ribose transport via ABC system (periplasm) | ATP [cytosol] + H2O [cytosol] + D-Ribose [periplasm] => ADP [cytosol] + H+ [cytosol] + Phosphate [cytosol] + D-Ribose [cytosol] | several | 3.6.3.17 | WP_093836934.1 or (WP_093841554.1 and WP_093841555.1 and WP_093841572.1) or (WP_093837946.1 and WP_093841554.1 and WP_093841555.1 and WP_093841556.1) or (WP_093841554.1 and WP_093841555.1 and WP_093841556.1 and WP_093841572.1) | -
SALCHS4abcpp: Salmochelin S4 transport via ABC system periplasm | ATP [cytosol] + H2O [cytosol] + Salmochelin-S4 [cytosol] => ADP [cytosol] + H+ [cytosol] + Phosphate [cytosol] + Salmochelin-S4 [periplasm] | several | - | WP_093836972.1 | -
SALCptspp: Salicin transport via PEPPyr  periplasm | Phosphoenolpyruvate [cytosol] + Salicin [periplasm] => Pyruvate [cytosol] + Salicin 6-phosphate [cytosol] | several | - | - | -
SPMDt3pp: Spermidine transport out via proton antiport (periplasm) | Spermidine [cytosol] + H+ [periplasm] => H+ [cytosol] + Spermidine [periplasm] | several | - | WP_093838995.1 | -
TARTRDtpp: D Tartrate facilitated transport periplasm | D-tartrate [periplasm] <=> D-tartrate [cytosol] | several | - | - | -
UHBZ1t_pp: UHBZ1t LPAREN pp RPAREN | H+ [periplasm] + 4-Hydroxybenzoate [periplasm] <=> 4-Hydroxybenzoate [cytosol] + H+ [cytosol] | several | - | - | -
UREAtpp: Urea transport via facilitate diffusion (periplasm) | Urea [periplasm] <=> Urea [cytosol] | several | - | - | -
VALabcpp: L-valine transport via ABC system (periplasm) | ATP [cytosol] + H2O [cytosol] + L-Valine [periplasm] => ADP [cytosol] + H+ [cytosol] + Phosphate [cytosol] + L-Valine [cytosol] | several | - | (WP_093837723.1 and WP_093837726.1 and WP_093838055.1 and WP_093839067.1 and WP_093839069.1) or (WP_093837726.1 and WP_093838055.1 and WP_093839067.1 and WP_093839068.1 and WP_093839069.1) or (WP_093838056.1 and WP_093838057.1 and WP_093838058.1 and WP_093838264.1 and WP_093839066.1) or (WP_093839066.1 and WP_093839067.1 and WP_093839068.1 and WP_093839069.1 and WP_093839070.1) | -
LYSabcpp: L-lysine transport via ABC system (periplasm) | ATP [cytosol] + H2O [cytosol] + L-Lysine [periplasm] => ADP [cytosol] + H+ [cytosol] + L-Lysine [cytosol] + Phosphate [cytosol] | several | 3.6.3.21 | WP_093841238.1 and WP_093841252.1 | -
LYSt3pp: L-lysine transport out via proton antiport (cytoplasm to periplasm) | L-Lysine [cytosol] + H+ [periplasm] => H+ [cytosol] + L-Lysine [periplasm] | several | - | WP_093841182.1 | -
THRabcpp: L-threonine transport via ABC system (periplasm) | ATP [cytosol] + H2O [cytosol] + L-Threonine [periplasm] => ADP [cytosol] + H+ [cytosol] + Phosphate [cytosol] + L-Threonine [cytosol] | several | - | (WP_093837723.1 and WP_093837726.1 and WP_093838055.1 and WP_093839067.1 and WP_093839069.1) or (WP_093837726.1 and WP_093838055.1 and WP_093839067.1 and WP_093839068.1 and WP_093839069.1) or (WP_093839066.1 and WP_093839067.1 and WP_093839068.1 and WP_093839069.1 and WP_093839070.1) | -
THRt2pp: L-threonine efflux transport via proton antiport (periplasm) | L-Threonine [cytosol] + H+ [periplasm] => H+ [cytosol] + L-Threonine [periplasm] | several | - | WP_093839368.1 | -